Receptor: NGFR
Organism: Bos taurus

Ligands in cell-cell communication lists:
- BDNF (Neurotrophic factor BDNF precursor form): listed by ConnectomeDB2025; inferred from the human pair; PMID 15930396, 2157470
- NGF (Beta-nerve growth factor): listed by ConnectomeDB2025; inferred from the human pair; PMID 14985763, 2157470
- NTF3 (Neurotrophin-3): listed by ConnectomeDB2025; inferred from the human pair; PMID 27434667
- NTF4: listed by ConnectomeDB2025; inferred from the human pair; PMID 7541633